A KEGG organism pathway
Organism: Rhodococcus antarcticus (Prokaryotes > Bacteria > Actinomycetota > Rhodococcus)
Projected from a reference pathway through KEGG orthologs, so not all of it need apply to this organism.

Reaction sequence 1:
Step 1: beta-D-Glucose 6-phosphate => D-Glucono-1,5-lactone 6-phosphate. beta-D-Glucose 6-phosphate + NADP+ <=> D-Glucono-1,5-lactone 6-phosphate + NADPH + H+ (R02736, EC 1.1.1.363, 1.1.1.49). Catalysed by glucose-6-phosphate 1-dehydrogenase: zwf (RHODO2019_07095), RHODO2019_16295. Alternatively: beta-D-Glucose 6-phosphate + NAD+ <=> D-Glucono-1,5-lactone 6-phosphate + NADH + H+ (R10907, EC 1.1.1.363). Catalysed by glucose-6-phosphate 1-dehydrogenase: zwf, RHODO2019_16295.
Step 2: D-Glucono-1,5-lactone 6-phosphate => 6-Phospho-D-gluconate. D-Glucono-1,5-lactone 6-phosphate + H2O <=> 6-Phospho-D-gluconate (R02035, EC 3.1.1.31). Catalysed by 6-phosphogluconolactonase: pgl (RHODO2019_07085).
Step 3: 6-Phospho-D-gluconate => D-Ribulose 5-phosphate. 6-Phospho-D-gluconate + NADP+ <=> D-Ribulose 5-phosphate + CO2 + NADPH + H+ (R01528, EC 1.1.1.44). Catalysed by 6-phosphogluconate dehydrogenase: gndA (RHODO2019_08285), gnd (RHODO2019_16435). Alternatively: 6-Phospho-D-gluconate + NAD+ <=> D-Ribulose 5-phosphate + CO2 + NADH + H+ (R10221, EC 1.1.1.343). Catalysed by 6-phosphogluconate dehydrogenase: gndA, gnd.
Step 4: D-Ribulose 5-phosphate <=> D-Xylulose 5-phosphate (R01529, EC 5.1.3.1). Catalysed by ribulose-phosphate 3-epimerase: rpe (RHODO2019_07005).
Step 5: From the product of step 3: D-Ribulose 5-phosphate <=> D-Ribose 5-phosphate. D-Ribose 5-phosphate <=> D-Ribulose 5-phosphate (R01056, EC 5.3.1.6). Catalysed by ribose 5-phosphate isomerase B: RHODO2019_11505.
Step 6: D-Ribose 5-phosphate + D-Xylulose 5-phosphate <=> Sedoheptulose 7-phosphate + D-Glyceraldehyde 3-phosphate. Sedoheptulose 7-phosphate + D-Glyceraldehyde 3-phosphate <=> D-Ribose 5-phosphate + D-Xylulose 5-phosphate (R01641, EC 2.2.1.1). Catalysed by transketolase: tkt (RHODO2019_07105).
Step 7: Sedoheptulose 7-phosphate + D-Glyceraldehyde 3-phosphate <=> D-Erythrose 4-phosphate + D-Fructose 6-phosphate (R08575, EC 2.2.1.2). Catalysed by transaldolase: tal (RHODO2019_07100).
Step 8: D-Erythrose 4-phosphate + D-Xylulose 5-phosphate <=> D-Fructose 6-phosphate + D-Glyceraldehyde 3-phosphate. D-Fructose 6-phosphate + D-Glyceraldehyde 3-phosphate <=> D-Erythrose 4-phosphate + D-Xylulose 5-phosphate (R01067, EC 2.2.1.1). Catalysed by transketolase: tkt.
Step 9: D-Fructose 6-phosphate <=> alpha-D-Glucose 6-phosphate. alpha-D-Glucose 6-phosphate <=> D-Fructose 6-phosphate (R13199, EC 5.3.1.9). Catalysed by glucose-6-phosphate isomerase: pgi (RHODO2019_01055).
Step 10: alpha-D-Glucose 6-phosphate <=> beta-D-Glucose 6-phosphate (R02739, EC 5.3.1.9). Catalysed by glucose-6-phosphate isomerase: pgi.

Reaction sequence 2 (genes listed for only part of it):
Step 1: D-Ribulose 5-phosphate + Formaldehyde <=> D-arabino-Hex-3-ulose 6-phosphate. Reaction R05338. No gene is listed for this step.
Step 2: D-arabino-Hex-3-ulose 6-phosphate <=> D-Fructose 6-phosphate. Reaction R05339. No gene is listed for this step.
Step 3: D-Fructose 6-phosphate => D-Fructose 1,6-bisphosphate. ATP + D-Fructose 6-phosphate <=> ADP + D-Fructose 1,6-bisphosphate (R00756, EC 2.7.1.11). Catalysed by ATP-dependent phosphofructokinase / diphosphate-dependent phosphofructokinase: RHODO2019_04140.
Step 4: D-Fructose 1,6-bisphosphate <=> D-Glyceraldehyde 3-phosphate. D-Fructose 1,6-bisphosphate <=> Glycerone phosphate + D-Glyceraldehyde 3-phosphate (R01068, EC 4.1.2.13). Catalysed by fructose-bisphosphate aldolase, class I: RHODO2019_05995; fructose-bisphosphate aldolase, class II: RHODO2019_18470, fbaA (RHODO2019_00505).

Further reactions:
  D-Ribose 5-phosphate <=> 5-Phospho-alpha-D-ribose 1-diphosphate. ATP + D-Ribose 5-phosphate <=> AMP + 5-Phospho-alpha-D-ribose 1-diphosphate (R01049, EC 2.7.6.1). Catalysed by ribose-phosphate pyrophosphokinase: RHODO2019_12995.
  D-Xylulose 5-phosphate => D-Glyceraldehyde 3-phosphate. D-Xylulose 5-phosphate + Orthophosphate <=> Acetyl phosphate + D-Glyceraldehyde 3-phosphate + H2O (R01621, EC 4.1.2.9). Catalysed by xylulose-5-phosphate/fructose-6-phosphate phosphoketolase: RHODO2019_05990.
  D-Fructose 6-phosphate <=> D-Fructose 1,6-bisphosphate. Diphosphate + D-Fructose 6-phosphate <=> Orthophosphate + D-Fructose 1,6-bisphosphate (R00764, EC 2.7.1.90). Catalysed by ATP-dependent phosphofructokinase / diphosphate-dependent phosphofructokinase: RHODO2019_04140.
  D-Fructose 1,6-bisphosphate => D-Fructose 6-phosphate. D-Fructose 1,6-bisphosphate + H2O <=> D-Fructose 6-phosphate + Orthophosphate (R00762, EC 3.1.3.11). Catalysed by fructose-1,6-bisphosphatase II: glpX (RHODO2019_12725).
  alpha-D-Glucose 6-phosphate <=> beta-D-Fructose 6-phosphate (R02740, EC 5.3.1.9). Catalysed by glucose-6-phosphate isomerase: pgi.
  D-Gluconic acid => 6-Phospho-D-gluconate. ATP + D-Gluconic acid <=> ADP + 6-Phospho-D-gluconate (R01737, EC 2.7.1.12). Catalysed by gluconokinase: RHODO2019_09385.
  D-Ribose <=> D-Ribose 5-phosphate. ATP + D-Ribose <=> ADP + D-Ribose 5-phosphate (R01051, EC 2.7.1.15). Catalysed by ribokinase: RHODO2019_13645.
  alpha-D-Ribose 1-phosphate <=> D-Ribose 5-phosphate (R01057, EC 5.4.2.2). Catalysed by phosphoglucomutase: pgm (RHODO2019_11865).
  beta-D-Glucose <=> D-Glucono-1,5-lactone. beta-D-Glucose + NAD+ <=> D-Glucono-1,5-lactone + NADH + H+ (R01520, EC 1.1.1.47). Catalysed by glucose 1-dehydrogenase: RHODO2019_09140.
  beta-D-Glucose <=> D-Glucono-1,5-lactone. beta-D-Glucose + NADP+ <=> D-Glucono-1,5-lactone + NADPH + H+ (R01521, EC 1.1.1.47). Catalysed by glucose 1-dehydrogenase: RHODO2019_09140.
  2-Deoxy-D-ribose 5-phosphate <=> D-Glyceraldehyde 3-phosphate. 2-Deoxy-D-ribose 5-phosphate <=> D-Glyceraldehyde 3-phosphate + Acetaldehyde (R01066, EC 4.1.2.4). Catalysed by deoxyribose-phosphate aldolase: deoC (RHODO2019_00290).
  Deoxyribose <=> 2-Deoxy-D-ribose 5-phosphate. 2-Deoxy-D-ribose 5-phosphate + ADP <=> Deoxyribose + ATP (R02750, EC 2.7.1.15). Catalysed by ribokinase: RHODO2019_13645.

The pathway described above: Pentose phosphate pathway - Rhodococcus antarcticus
KEGG pathway rant00030
Class: Metabolism > Carbohydrate metabolism

The pentose phosphate pathway is a process of glucose turnover that produces NADPH as reducing equivalents and pentoses as essential parts of nucleotides. There are two different phases in the pathway. One is irreversible oxidative phase in which glucose-6P is converted to ribulose-5P by oxidative decarboxylation, and NADPH is generated. The other is reversible non-oxidative phase in which phosphorylated sugars are interconverted to generate xylulose-5P, ribulose-5P, and ribose-5P. Phosphoribosyl pyrophosphate (PRPP) formed from ribose-5P is an activated compound used in the biosynthesis of histidine and purine/pyrimidine nucleotides. This pathway map also shows the Entner-Doudoroff pathway where 6-P-gluconate is dehydrated and then cleaved into pyruvate and glyceraldehyde-3P.

Modules complete in this genome:
  Pentose phosphate pathway (Pentose phosphate cycle) (M00004)
  PRPP biosynthesis, ribose-5P => PRPP (M00005)
  Pentose phosphate pathway, oxidative phase, glucose-6P => ribulose-5P (M00006)
  Pentose phosphate pathway, non-oxidative phase, fructose-6P => ribose-5P (M00007)
